Thyroid hormone biosynthesis in Smithornis capensis

Class: Hormone biosynthesis. Proteins placed by automatic annotation (unreviewed entries).

Member: NAD(P)H oxidase (H2O2-forming) (EC 1.6.3.1). Genes: Duox2 (SMICAP_R13859, A0A7K8QX90)
  NADH + O2 + H(+) = H2O2 + NAD(+) [RHEA:11264]
  NADPH + O2 + H(+) = H2O2 + NADP(+) [RHEA:11260]
